# Biosynthesis of unsaturated fatty acids - Hylobates moloch (silvery gibbon)
KEGG pathway hmh01040
Organism: Hylobates moloch (silvery gibbon) (Eukaryotes > Animals > Mammals > Primates)
The steps and any description are KEGG's general ones. This genome's genes are matched to them by orthology.
Class: Metabolism > Lipid metabolism

[beta-Oxidation, peroxisome, VLCFA (module M00861, complete in this genome)]
Step 1: (6Z,9Z,12Z,15Z,18Z,21Z)-Tetracosahexaenoyl-CoA => (2E,6Z,9Z,12Z,15Z,18Z,21Z)-Tetracosaheptaenoyl-CoA. (6Z,9Z,12Z,15Z,18Z,21Z)-Tetracosahexaenoyl-CoA + Oxygen <=> (2E,6Z,9Z,12Z,15Z,18Z,21Z)-Tetracosaheptaenoyl-CoA + Hydrogen peroxide (R07934, EC 1.3.3.6). Catalysed by acyl-CoA oxidase: ACOX3 (116456701), ACOX1 (116483725).
Step 2: (2E,6Z,9Z,12Z,15Z,18Z,21Z)-Tetracosaheptaenoyl-CoA => (3R,6Z,9Z,12Z,15Z,18Z,21Z)-3-Hydroxytetracosahexaenoyl-CoA. (3R,6Z,9Z,12Z,15Z,18Z,21Z)-3-Hydroxytetracosahexaenoyl-CoA <=> (2E,6Z,9Z,12Z,15Z,18Z,21Z)-Tetracosaheptaenoyl-CoA + H2O (R07935, EC 4.2.1.119). Catalysed by (3R)-3-hydroxyacyl-CoA dehydrogenase / 3a,7a,12a-trihydroxy-5b-cholest-24-enoyl-CoA hydratase / enoyl-CoA hydratase 2: HSD17B4 (116470899).
Step 3: (3R,6Z,9Z,12Z,15Z,18Z,21Z)-3-Hydroxytetracosahexaenoyl-CoA => (6Z,9Z,12Z,15Z,18Z,21Z)-3-Oxotetracosahexaenoyl-CoA. (3R,6Z,9Z,12Z,15Z,18Z,21Z)-3-Hydroxytetracosahexaenoyl-CoA + NAD+ <=> (6Z,9Z,12Z,15Z,18Z,21Z)-3-Oxotetracosahexaenoyl-CoA + NADH + H+ (R07936, EC 1.1.1.-). Catalysed by (3R)-3-hydroxyacyl-CoA dehydrogenase / 3a,7a,12a-trihydroxy-5b-cholest-24-enoyl-CoA hydratase / enoyl-CoA hydratase 2: HSD17B4.
Step 4: (6Z,9Z,12Z,15Z,18Z,21Z)-3-Oxotetracosahexaenoyl-CoA => (4Z,7Z,10Z,13Z,16Z,19Z)-Docosahexaenoyl-CoA. (4Z,7Z,10Z,13Z,16Z,19Z)-Docosahexaenoyl-CoA + Acetyl-CoA <=> CoA + (6Z,9Z,12Z,15Z,18Z,21Z)-3-Oxotetracosahexaenoyl-CoA (R07937, EC 2.3.1.16, 2.3.1.176). Catalysed by acetyl-CoA acyltransferase 1: ACAA1 (116473666); sterol carrier protein 2: SCP2 (116457731).
Step 5: New starting compound: (6Z,9Z,12Z,15Z,18Z)-Tetracosapentaenoyl-CoA => (2E,6Z,9Z,12Z,15Z,18Z)-Tetracosahexaenoyl-CoA. (6Z,9Z,12Z,15Z,18Z)-Tetracosapentaenoyl-CoA + Oxygen <=> (2E,6Z,9Z,12Z,15Z,18Z)-Tetracosahexaenoyl-CoA + Hydrogen peroxide (R07950, EC 1.3.3.6). Catalysed by acyl-CoA oxidase: ACOX3, ACOX1.
Step 6: (2E,6Z,9Z,12Z,15Z,18Z)-Tetracosahexaenoyl-CoA => (3R,6Z,9Z,12Z,15Z,18Z)-3-Hydroxytetracosapentaenoyl-CoA. (3R,6Z,9Z,12Z,15Z,18Z)-3-Hydroxytetracosapentaenoyl-CoA <=> (2E,6Z,9Z,12Z,15Z,18Z)-Tetracosahexaenoyl-CoA + H2O (R07951, EC 4.2.1.119). Catalysed by (3R)-3-hydroxyacyl-CoA dehydrogenase / 3a,7a,12a-trihydroxy-5b-cholest-24-enoyl-CoA hydratase / enoyl-CoA hydratase 2: HSD17B4.
Step 7: (3R,6Z,9Z,12Z,15Z,18Z)-3-Hydroxytetracosapentaenoyl-CoA => (6Z,9Z,12Z,15Z,18Z)-3-Oxotetracosapentaenoyl-CoA. (3R,6Z,9Z,12Z,15Z,18Z)-3-Hydroxytetracosapentaenoyl-CoA + NAD+ <=> (6Z,9Z,12Z,15Z,18Z)-3-Oxotetracosapentaenoyl-CoA + NADH + H+ (R07952, EC 1.1.1.-). Catalysed by (3R)-3-hydroxyacyl-CoA dehydrogenase / 3a,7a,12a-trihydroxy-5b-cholest-24-enoyl-CoA hydratase / enoyl-CoA hydratase 2: HSD17B4.
Step 8: (6Z,9Z,12Z,15Z,18Z)-3-Oxotetracosapentaenoyl-CoA => (4Z,7Z,10Z,13Z,16Z)-Docosapentaenoyl-CoA. (4Z,7Z,10Z,13Z,16Z)-Docosapentaenoyl-CoA + Acetyl-CoA <=> CoA + (6Z,9Z,12Z,15Z,18Z)-3-Oxotetracosapentaenoyl-CoA (R07953, EC 2.3.1.16, 2.3.1.176). Catalysed by acetyl-CoA acyltransferase 1: ACAA1; sterol carrier protein 2: SCP2.

[Further reactions]
(4Z,7Z,10Z,13Z,16Z,19Z)-Docosahexaenoyl-CoA => (4Z,7Z,10Z,13Z,16Z,19Z)-Docosahexaenoic acid. (4Z,7Z,10Z,13Z,16Z,19Z)-Docosahexaenoyl-CoA + H2O <=> CoA + (4Z,7Z,10Z,13Z,16Z,19Z)-Docosahexaenoic acid (R08180, EC 3.1.2.2). Catalysed by acyl-coenzyme A thioesterase 1/2/4: 116484626, 116484653, ACOT4 (116484793).
Palmitoyl-CoA => Hexadecanoic acid. Palmitoyl-CoA + H2O <=> CoA + Hexadecanoic acid (R01274, EC 3.1.2.2). Catalysed by acyl-coenzyme A thioesterase 1/2/4: 116484626, 116484653, ACOT4; acyl-coenzyme A thioesterase 7: 116456657, ACOT7 (116812845).
Palmitoyl-CoA => 3-Oxostearoyl-CoA + CO2 + CoA. Malonyl-CoA + Palmitoyl-CoA <=> 3-Oxostearoyl-CoA + CoA + CO2 (R07758, EC 2.3.1.199). Catalysed by elongation of very long chain fatty acids protein 6: ELOVL6 (116462739).
3-Oxostearoyl-CoA + NADPH + H+ => NADP+ + 3-Hydroxyoctadecanoyl-CoA. 3-Oxostearoyl-CoA + NADPH + H+ <=> 3-Hydroxyoctadecanoyl-CoA + NADP+ (R07759, EC 1.1.1.330). Catalysed by 17beta-estradiol 17-dehydrogenase / very-long-chain 3-oxoacyl-CoA reductase: HSD17B12 (116476332).
3-Hydroxyoctadecanoyl-CoA => (2E)-Octadecenoyl-CoA. 3-Hydroxyoctadecanoyl-CoA <=> (2E)-Octadecenoyl-CoA + H2O (R07760, EC 4.2.1.134). Catalysed by very-long-chain (3R)-3-hydroxyacyl-CoA dehydratase: HACD4 (116458844), HACD2 (116466851), HACD1 (116475566), HACD3 (116482033), 116813818.
NADPH + H+ + (2E)-Octadecenoyl-CoA => Stearoyl-CoA. (2E)-Octadecenoyl-CoA + NADPH + H+ <=> Stearoyl-CoA + NADP+ (R07761, EC 1.3.1.93). Catalysed by very-long-chain enoyl-CoA reductase: TECR (116478598).
Stearoyl-CoA => Oleoyl-CoA. Stearoyl-CoA + 2 Ferrocytochrome b5 + Oxygen + 2 H+ <=> Oleoyl-CoA + 2 Ferricytochrome b5 + 2 H2O (R02222, EC 1.14.19.1). Catalysed by stearoyl-CoA desaturase (Delta-9 desaturase): SCD5 (116466109), SCD (116485077).
Oleoyl-CoA => (9Z)-Octadecenoic acid. Oleoyl-CoA + H2O <=> CoA + (9Z)-Octadecenoic acid (R08176, EC 3.1.2.2). Catalysed by acyl-coenzyme A thioesterase 1/2/4: 116484626, 116484653, ACOT4; acyl-coenzyme A thioesterase 7: 116456657, ACOT7.
Linoleoyl-CoA => gamma-Linolenoyl-CoA. Linoleoyl-CoA + 2 Ferrocytochrome b5 + Oxygen + 2 H+ <=> gamma-Linolenoyl-CoA + 2 Ferricytochrome b5 + 2 H2O (R03814, EC 1.14.19.3). Catalysed by acyl-CoA 6-desaturase (Delta-6 desaturase): FADS2 (116468868).
gamma-Linolenoyl-CoA => (6Z,9Z,12Z)-Octadecatrienoic acid. gamma-Linolenoyl-CoA + H2O <=> CoA + (6Z,9Z,12Z)-Octadecatrienoic acid (R08181, EC 3.1.2.2). Catalysed by acyl-coenzyme A thioesterase 1/2/4: 116484626, 116484653, ACOT4; acyl-coenzyme A thioesterase 7: 116456657, ACOT7.
Linoleoyl-CoA => Linoleate. Linoleoyl-CoA + H2O <=> CoA + Linoleate (R08177, EC 3.1.2.2). Catalysed by acyl-coenzyme A thioesterase 1/2/4: 116484626, 116484653, ACOT4; acyl-coenzyme A thioesterase 7: 116456657, ACOT7.
(9Z,12Z,15Z)-Octadecatrienoyl-CoA => (6Z,9Z,12Z,15Z)-Octadecatetraenoyl-CoA. (9Z,12Z,15Z)-Octadecatrienoyl-CoA + 2 Ferrocytochrome b5 + Oxygen + 2 H+ <=> (6Z,9Z,12Z,15Z)-Octadecatetraenoyl-CoA + 2 Ferricytochrome b5 + 2 H2O (R07933, EC 1.14.19.3). Catalysed by acyl-CoA 6-desaturase (Delta-6 desaturase): FADS2.
(9Z,12Z,15Z)-Octadecatrienoyl-CoA => (9Z,12Z,15Z)-Octadecatrienoic acid. (9Z,12Z,15Z)-Octadecatrienoyl-CoA + H2O <=> CoA + (9Z,12Z,15Z)-Octadecatrienoic acid (R08178, EC 3.1.2.2). Catalysed by acyl-coenzyme A thioesterase 1/2/4: 116484626, 116484653, ACOT4; acyl-coenzyme A thioesterase 7: 116456657, ACOT7.
Oleoyl-CoA => (6Z,9Z)-Octadecadienoyl-CoA. Oleoyl-CoA + 2 Ferrocytochrome b5 + Oxygen + 2 H+ <=> (6Z,9Z)-Octadecadienoyl-CoA + 2 Ferricytochrome b5 + 2 H2O (R12167, EC 1.14.19.3). Catalysed by acyl-CoA 6-desaturase (Delta-6 desaturase): FADS2.
Stearoyl-CoA => Octadecanoic acid. Stearoyl-CoA + H2O <=> CoA + Octadecanoic acid (R08174, EC 3.1.2.2). Catalysed by acyl-coenzyme A thioesterase 1/2/4: 116484626, 116484653, ACOT4; acyl-coenzyme A thioesterase 7: 116456657, ACOT7.
Eicosanoyl-CoA => Icosanoic acid. Eicosanoyl-CoA + H2O <=> CoA + Icosanoic acid (R08175, EC 3.1.2.2). Catalysed by acyl-coenzyme A thioesterase 1/2/4: 116484626, 116484653, ACOT4.
(9Z,12Z,15Z,18Z,21Z)-Tetracosapentaenoyl-CoA => (6Z,9Z,12Z,15Z,18Z,21Z)-Tetracosahexaenoyl-CoA. (9Z,12Z,15Z,18Z,21Z)-Tetracosapentaenoyl-CoA + 2 Ferrocytochrome b5 + Oxygen + 2 H+ <=> (6Z,9Z,12Z,15Z,18Z,21Z)-Tetracosahexaenoyl-CoA + 2 Ferricytochrome b5 + 2 H2O (R11110, EC 1.14.19.3). Catalysed by acyl-CoA 6-desaturase (Delta-6 desaturase): FADS2.
(9Z,12Z,15Z,18Z)-Tetracosatetraenoyl-CoA => (6Z,9Z,12Z,15Z,18Z)-Tetracosapentaenoyl-CoA. (9Z,12Z,15Z,18Z)-Tetracosatetraenoyl-CoA + 2 Ferrocytochrome b5 + Oxygen + 2 H+ <=> (6Z,9Z,12Z,15Z,18Z)-Tetracosapentaenoyl-CoA + 2 Ferricytochrome b5 + 2 H2O (R11111, EC 1.14.19.3). Catalysed by acyl-CoA 6-desaturase (Delta-6 desaturase): FADS2.
Icosenoyl-CoA => (8Z,11Z)-Icosadienoyl-CoA. Icosenoyl-CoA + 2 Ferrocytochrome b5 + Oxygen + 2 H+ <=> (8Z,11Z)-Icosadienoyl-CoA + 2 Ferricytochrome b5 + 2 H2O (R12168, EC 1.14.19.3). Catalysed by acyl-CoA 6-desaturase (Delta-6 desaturase): FADS2.
(8Z,11Z)-Icosadienoyl-CoA => (5Z,8Z,11Z)-Icosatrienoyl-CoA. (8Z,11Z)-Icosadienoyl-CoA + 2 Ferrocytochrome b5 + Oxygen + 2 H+ <=> (5Z,8Z,11Z)-Icosatrienoyl-CoA + 2 Ferricytochrome b5 + 2 H2O (R12169, EC 1.14.19.44). Catalysed by acyl-CoA (8-3)-desaturase (Delta-5 desaturase): FADS1 (116468867).
(11Z,14Z,17Z)-Icosatrienoyl-CoA => (8Z,11Z,14Z,17Z)-Icosatetraenoyl-CoA. (11Z,14Z,17Z)-Icosatrienoyl-CoA + 2 Ferrocytochrome b5 + Oxygen + 2 H+ <=> (8Z,11Z,14Z,17Z)-Icosatetraenoyl-CoA + 2 Ferricytochrome b5 + 2 H2O (R12170, EC 1.14.19.3). Catalysed by acyl-CoA 6-desaturase (Delta-6 desaturase): FADS2.
(8Z,11Z,14Z,17Z)-Icosatetraenoyl-CoA => (5Z,8Z,11Z,14Z,17Z)-Icosapentaenoyl-CoA. (8Z,11Z,14Z,17Z)-Icosatetraenoyl-CoA + 2 Ferrocytochrome b5 + Oxygen + 2 H+ <=> (5Z,8Z,11Z,14Z,17Z)-Icosapentaenoyl-CoA + 2 Ferricytochrome b5 + 2 H2O (R11060, EC 1.14.19.44). Catalysed by acyl-CoA (8-3)-desaturase (Delta-5 desaturase): FADS1.
(5Z,8Z,11Z,14Z,17Z)-Icosapentaenoyl-CoA => (5Z,8Z,11Z,14Z,17Z)-Icosapentaenoic acid. (5Z,8Z,11Z,14Z,17Z)-Icosapentaenoyl-CoA + H2O <=> CoA + (5Z,8Z,11Z,14Z,17Z)-Icosapentaenoic acid (R08179, EC 3.1.2.2). Catalysed by acyl-coenzyme A thioesterase 1/2/4: 116484626, 116484653, ACOT4.
(11Z,14Z)-Icosadienoyl-CoA => 8,11,14-Eicosatrienoyl-CoA. (11Z,14Z)-Icosadienoyl-CoA + 2 Ferrocytochrome b5 + Oxygen + 2 H+ <=> 8,11,14-Eicosatrienoyl-CoA + 2 Ferricytochrome b5 + 2 H2O (R12171, EC 1.14.19.3). Catalysed by acyl-CoA 6-desaturase (Delta-6 desaturase): FADS2.
8,11,14-Eicosatrienoyl-CoA => Dihomo-gamma-linolenate. 8,11,14-Eicosatrienoyl-CoA + H2O <=> CoA + Dihomo-gamma-linolenate (R08182, EC 3.1.2.2). Catalysed by acyl-coenzyme A thioesterase 1/2/4: 116484626, 116484653, ACOT4.
8,11,14-Eicosatrienoyl-CoA => Arachidonyl-CoA. 8,11,14-Eicosatrienoyl-CoA + 2 Ferrocytochrome b5 + Oxygen + 2 H+ <=> Arachidonyl-CoA + 2 Ferricytochrome b5 + 2 H2O (R11059, EC 1.14.19.44). Catalysed by acyl-CoA (8-3)-desaturase (Delta-5 desaturase): FADS1.
Arachidonyl-CoA => Arachidonate. Arachidonyl-CoA + H2O <=> CoA + Arachidonate (R08183, EC 3.1.2.2). Catalysed by acyl-coenzyme A thioesterase 1/2/4: 116484626, 116484653, ACOT4.
Palmitoyl-CoA => Sapienoyl-CoA. Palmitoyl-CoA + 2 Ferrocytochrome b5 + Oxygen + 2 H+ <=> Sapienoyl-CoA + 2 Ferricytochrome b5 + 2 H2O (R12172, EC 1.14.19.3). Catalysed by acyl-CoA 6-desaturase (Delta-6 desaturase): FADS2.
Palmitoyl-CoA => Palmitoleoyl-CoA. Palmitoyl-CoA + 2 Ferrocytochrome b5 + Oxygen + 2 H+ <=> Palmitoleoyl-CoA + 2 Ferricytochrome b5 + 2 H2O (R12173, EC 1.14.19.1). Catalysed by stearoyl-CoA desaturase (Delta-9 desaturase): SCD5, SCD.

[Other genes on the map]
BAAT (116475340): bile acid-CoA:amino acid N-acyltransferase [K00659; EC 2.3.1.65, 3.1.2.27, 3.1.2.2]
ELOVL2 (116460167): elongation of very long chain fatty acids protein 2 isoform X1 [K10205; EC 2.3.1.199]
ELOVL5 (116460455): elongation of very long chain fatty acids protein 5 isoform X1 [K10244; EC 2.3.1.199]
ELOVL1 (116473058): elongation of very long chain fatty acids protein 1 [K10247; EC 2.3.1.199]
ELOVL3 (116478600): elongation of very long chain fatty acids protein 3 [K10248; EC 2.3.1.199]
ELOVL4 (116468659): elongation of very long chain fatty acids protein 4 [K10249; EC 2.3.1.199]
ELOVL7 (116462496): elongation of very long chain fatty acids protein 7 isoform X1 [K10250; EC 2.3.1.199]

[Modules complete in this genome]
Fatty acid elongation in endoplasmic reticulum (M00415)
beta-Oxidation, peroxisome, VLCFA (M00861)
